A KEGG organism pathway
Organism: Leuconostoc gasicomitatum (Prokaryotes > Bacteria > Bacilli > Leuconostoc)
Derived from the reference map by orthology, which does not show that the pathway is active here.

## Reaction sequence 1
1. Chorismate <=> Isochorismate (R01717, EC 5.4.4.2). Catalysed by menaquinone-specific isochorismate synthase: menF (LEGAS_0912).
2. Isochorismate => 2-Succinyl-5-enolpyruvyl-6-hydroxy-3-cyclohexene-1-carboxylate. Isochorismate + 2-Oxoglutarate <=> 2-Succinyl-5-enolpyruvyl-6-hydroxy-3-cyclohexene-1-carboxylate + CO2 (R08165, EC 2.2.1.9). Catalysed by 2-succinyl-5-enolpyruvyl-6-hydroxy-3-cyclohexene-1-carboxylate synthase: menD (LEGAS_0913).
3. 2-Succinyl-5-enolpyruvyl-6-hydroxy-3-cyclohexene-1-carboxylate => (1R,6R)-6-Hydroxy-2-succinylcyclohexa-2,4-diene-1-carboxylate. 2-Succinyl-5-enolpyruvyl-6-hydroxy-3-cyclohexene-1-carboxylate <=> (1R,6R)-6-Hydroxy-2-succinylcyclohexa-2,4-diene-1-carboxylate + Pyruvate (R08166, EC 4.2.99.20). Catalysed by 2-succinyl-6-hydroxy-2,4-cyclohexadiene-1-carboxylate synthase: menH (LEGAS_0914).
4. (1R,6R)-6-Hydroxy-2-succinylcyclohexa-2,4-diene-1-carboxylate => 2-Succinylbenzoate. 2-Succinylbenzoate + H2O <=> (1R,6R)-6-Hydroxy-2-succinylcyclohexa-2,4-diene-1-carboxylate (R04031, EC 4.2.1.113). Catalysed by o-succinylbenzoate synthase: menC (LEGAS_0915).
5. 2-Succinylbenzoate => 2-Succinylbenzoyl-CoA. ATP + 2-Succinylbenzoate + CoA <=> AMP + Diphosphate + 2-Succinylbenzoyl-CoA (R04030, EC 6.2.1.26). Catalysed by o-succinylbenzoate---CoA ligase: menE (LEGAS_1880).
6. 2-Succinylbenzoyl-CoA <=> 1,4-Dihydroxy-2-naphthoyl-CoA. 2-Succinylbenzoyl-CoA <=> 1,4-Dihydroxy-2-naphthoyl-CoA + H2O (R07263, EC 4.1.3.36). Catalysed by naphthoate synthase: menB (LEGAS_1895).
7. 1,4-Dihydroxy-2-naphthoyl-CoA => 1,4-Dihydroxy-2-naphthoate. 1,4-Dihydroxy-2-naphthoyl-CoA + H2O <=> 1,4-Dihydroxy-2-naphthoate + CoA (R07262, EC 3.1.2.28). Catalysed by 1,4-dihydroxy-2-naphthoyl-CoA hydrolase: LEGAS_1896.
8. 1,4-Dihydroxy-2-naphthoate + all-trans-Polyprenyl diphosphate => Demethylmenaquinol. all-trans-Polyprenyl diphosphate + 1,4-Dihydroxy-2-naphthoate <=> Demethylmenaquinol + Diphosphate + CO2 (R10757, EC 2.5.1.74). Catalysed by 1,4-dihydroxy-2-naphthoate polyprenyltransferase: menA (LEGAS_0426).
9. Demethylmenaquinol => Menaquinol. Demethylmenaquinol + S-Adenosyl-L-methionine <=> Menaquinol + S-Adenosyl-L-homocysteine (R09736, EC 2.1.1.163). Catalysed by demethylmenaquinone methyltransferase / 2-methoxy-6-polyprenyl-1,4-benzoquinol methylase: ubiE (LEGAS_1879).

## Further reactions
2-Methoxy-6-all-trans-polyprenyl-1,4-benzoquinol => 5-Methoxy-2-methyl-3-(all-trans-polyprenyl)benzene-1,4-diol. S-Adenosyl-L-methionine + 2-Methoxy-6-all-trans-polyprenyl-1,4-benzoquinol <=> S-Adenosyl-L-homocysteine + 5-Methoxy-2-methyl-3-(all-trans-polyprenyl)benzene-1,4-diol (R09737, EC 2.1.1.201). Catalysed by demethylmenaquinone methyltransferase / 2-methoxy-6-polyprenyl-1,4-benzoquinol methylase: ubiE.
Phylloquinone => Phylloquinol. Phylloquinone + NADH + H+ <=> Phylloquinol + NAD+ (R03816, EC 1.6.5.2). Catalysed by NAD(P)H dehydrogenase (quinone): LEGAS_1851.
Menaquinone => Menaquinol. Menaquinone + H+ + NADH <=> Menaquinol + NAD+ (R02964, EC 1.6.5.2). Catalysed by NAD(P)H dehydrogenase (quinone): LEGAS_1851.
2-Polyprenyl-6-methoxy-1,4-benzoquinone + S-Adenosyl-L-methionine <=> 2-Polyprenyl-3-methyl-6-methoxy-1,4-benzoquinone + S-Adenosyl-L-homocysteine (R08774). Catalysed by demethylmenaquinone methyltransferase / 2-methoxy-6-polyprenyl-1,4-benzoquinol methylase: ubiE.

## Compounds on the reference map, across all species
L-Tyrosine; 4-Hydroxybenzoate; p-Coumaroyl-CoA; Chorismate; Geranyl diphosphate; Geranylgeranyl diphosphate; Ubiquinone; trans-Cinnamate; Homogentisate; 4-Coumarate; Menaquinone; Isochorismate; 3-(4-Hydroxyphenyl)pyruvate; all-trans-Hexaprenyl diphosphate; Ubiquinone-9; Phylloquinone; alpha-Tocopherol; gamma-Tocopherol; 2-Succinylbenzoate; 4-Hydroxybenzoyl-CoA; 2-Succinylbenzoyl-CoA; Phylloquinol; 1,4-Dihydroxy-2-naphthoate; 3-(4-Hydroxyphenyl)lactate; 3-Nonaprenyl-4-hydroxybenzoate; 4-(beta-D-Glucosyloxy)benzoate; all-trans-Nonaprenyl diphosphate; all-trans-Octaprenyl diphosphate; 3-Hexaprenyl-4,5-dihydroxybenzoate; 3-Hexaprenyl-4-hydroxy-5-methoxybenzoate; Phytyl diphosphate; 2-Hexaprenyl-6-methoxyphenol; 2-Hexaprenyl-6-methoxy-1,4-benzoquinone; 2-Hexaprenyl-3-methyl-6-methoxy-1,4-benzoquinone; 2-Hexaprenyl-3-methyl-5-hydroxy-6-methoxy-1,4-benzoquinone; 2-Polyprenylphenol; 3-Octaprenyl-4-hydroxybenzoate; 2-Octaprenylphenol; 2-Octaprenyl-6-hydroxyphenol; 2-Octaprenyl-6-methoxyphenol; 2-Octaprenyl-6-methoxy-1,4-benzoquinone; 2-Octaprenyl-3-methyl-6-methoxy-1,4-benzoquinone; 2-Octaprenyl-3-methyl-5-hydroxy-6-methoxy-1,4-benzoquinone; (1R,6R)-6-Hydroxy-2-succinylcyclohexa-2,4-diene-1-carboxylate; 2-Demethylmenaquinone; Menaquinol; all-trans-Polyprenyl diphosphate; 4-Hydroxy-3-polyprenylbenzoate; Vitamin K1 epoxide; Spirodilactone; Geranylhydroquinone; 2-Phytyl-1,4-naphthoquinone; 3-Hexaprenyl-4-hydroxybenzoate; delta-Tocopherol; beta-Tocopherol; alpha-Tocotrienol; beta-Tocotrienol; gamma-Tocotrienol; delta-Tocotrienol; 1,4-Dihydroxy-2-naphthoyl-CoA; 2-Methyl-6-phytylquinol; 2,3-Dimethyl-5-phytylquinol; 2-Succinyl-5-enolpyruvyl-6-hydroxy-3-cyclohexene-1-carboxylate; Plastoquinol-9; Futalosine; Dehypoxanthine futalosine; Cyclic dehypoxanthine futalosine; 1,4-Dihydroxy-6-naphthoate; Shikonin; all-trans-Decaprenyl diphosphate; 2-Polyprenyl-6-hydroxyphenol; 2-Polyprenyl-6-methoxyphenol; 3,4-Dihydroxy-5-polyprenylbenzoate; 3-Methoxy-4-hydroxy-5-polyprenylbenzoate; 2-Polyprenyl-6-methoxy-1,4-benzoquinone; 2-Polyprenyl-3-methyl-6-methoxy-1,4-benzoquinone; 2-Polyprenyl-3-methyl-5-hydroxy-6-methoxy-1,4-benzoquinone; Ubiquinone-6; Ubiquinone-8; 2-Methyl-6-solanyl-1,4-benzoquinol; Geranyl-hydroxybenzoate; 3''-Hydroxy-geranylhydroquinone; Deoxyshikonin; Dihydroechinofuran; Dihydroshikonofuran; 2,3-Epoxymenaquinone; 6-Geranylgeranyl-2-methylbenzene-1,4-diol; 6-Geranylgeranyl-2,3-dimethylbenzene-1,4-diol; 3-[(1-Carboxyvinyl)oxy]benzoate; 6-Amino-6-deoxyfutalosine

This pathway is Ubiquinone and other terpenoid-quinone biosynthesis - Leuconostoc gasicomitatum.
KEGG pathway lgs00130
Class: Metabolism > Metabolism of cofactors and vitamins

Ubiquinone (UQ), also called coenzyme Q, and plastoquinone (PQ) are electron carriers in oxidative phosphorylation and photosynthesis, respectively. The quinoid nucleus of ubiquinone is derived from the shikimate pathway; 4-hydroxybenzoate is directly formed from chorismate in bacteria, while it can be formed from either chorismate or tyrosine in yeast. The following biosynthesis of terpenoid moiety involves reactions of prenylation, decarboxylation, and three hydroxylations alternating with three methylations. The order of these reactions are somewhat different between bacteria and yeast. Phylloquinone (vitamin K1), menaquinone (vitamin K2), and tocopherol (vitamin E) are fat-soluble vitamins. Phylloquinone is a compound present in all photosynthetic plants serving as a cofactor for photosystem I-mediated electron transport. Menaquinone is an obligatory component of the electron-transfer pathway in bacteria.

## Modules complete in this genome
Menaquinone biosynthesis, chorismate (+ polyprenyl-PP) => menaquinol (M00116)
